Isopentenyl diphosphate biosynthesis via DXP pathway in Parvibacter caecicola

Class: Isoprenoid biosynthesis. Proteins placed by automatic annotation (unreviewed entries).

Sub-pathway: isopentenyl diphosphate from 1-deoxy-D-xylulose 5-phosphate
Step 1 of 6: 1-deoxy-D-xylulose-5-phosphate reductoisomerase (EC 1.1.1.267). Genes: dxr (E5982_04310, A0A4T9TJ14)
  2-C-methyl-D-erythritol 4-phosphate + NADP(+) = 1-deoxy-D-xylulose 5-phosphate + NADPH + H(+) [RHEA:13717]
Step 2 of 6: 2-C-methyl-D-erythritol 4-phosphate cytidylyltransferase (EC 2.7.7.60). Genes: ispD (E5982_04650, A0A4T9TCF5)
  2-C-methyl-D-erythritol 4-phosphate + CTP + H(+) = 4-CDP-2-C-methyl-D-erythritol + diphosphate [RHEA:13429]
Step 3 of 6: 4-(cytidine 5'-diphospho)-2-C-methyl-D-erythritol kinase (EC 2.7.1.148). Genes: ispE (E5982_08975, A0A4T9T5W6)
  4-CDP-2-C-methyl-D-erythritol + ATP = 4-CDP-2-C-methyl-D-erythritol 2-phosphate + ADP + H(+) [RHEA:18437]
Step 4 of 6: 2-C-methyl-D-erythritol 2,4-cyclodiphosphate synthase (EC 4.6.1.12). Genes: ispF (E5982_04655, A0A4T9T8Z6)
  4-CDP-2-C-methyl-D-erythritol 2-phosphate = 2-C-methyl-D-erythritol 2,4-cyclic diphosphate + CMP [RHEA:23864]
Step 5 of 6: (E)-4-hydroxy-3-methylbut-2-enyl-diphosphate synthase (flavodoxin) (EC 1.17.7.3). Genes: ispG (E5982_04325, A0A4T9TB15)
  (2E)-4-hydroxy-3-methylbut-2-enyl diphosphate + oxidized [flavodoxin] + H2O + 2 H(+) = 2-C-methyl-D-erythritol 2,4-cyclic diphosphate + reduced [flavodoxin] [RHEA:43604]
Step 6 of 6: 4-hydroxy-3-methylbut-2-enyl diphosphate reductase (EC 1.17.7.4). Genes: ispH (E5982_00875, A0A4T9TD02)
  isopentenyl diphosphate + 2 oxidized [2Fe-2S]-[ferredoxin] + H2O = (2E)-4-hydroxy-3-methylbut-2-enyl diphosphate + 2 reduced [2Fe-2S]-[ferredoxin] + 2 H(+) [RHEA:24488]
  dimethylallyl diphosphate + 2 oxidized [2Fe-2S]-[ferredoxin] + H2O = (2E)-4-hydroxy-3-methylbut-2-enyl diphosphate + 2 reduced [2Fe-2S]-[ferredoxin] + 2 H(+) [RHEA:24825]
